Cysteine and methionine metabolism - Tyto alba (Barn owl)
KEGG pathway tala00270
Organism: Tyto alba (Barn owl) (Eukaryotes > Animals > Birds > Strigiformes)
Genes are placed on KEGG's reference pathway by orthology. The organism may not use every step.
Class: Metabolism > Amino acid metabolism

[Methionine degradation (module M00035, complete in this genome)]
1. L-Methionine => S-Adenosyl-L-methionine. Orthophosphate + Diphosphate + S-Adenosyl-L-methionine <=> ATP + L-Methionine + H2O (R00177, EC 2.5.1.6). Catalysed by S-adenosylmethionine synthetase: MAT1A (104365786), MAT2B (104368872), MAT2A (116963809).
2. S-Adenosyl-L-methionine => S-Adenosyl-L-homocysteine. S-Adenosyl-L-methionine + DNA cytosine <=> S-Adenosyl-L-homocysteine + 5-Methylcytosine in DNA (R04858, EC 2.1.1.37). Catalysed by DNA (cytosine-5)-methyltransferase 3: DNMT3A (116959991); DNA (cytosine-5)-methyltransferase 3B: DNMT3B (116964046).
3. S-Adenosyl-L-homocysteine => L-Homocysteine. S-Adenosyl-L-homocysteine + H2O <=> Adenosine + L-Homocysteine (R00192, EC 3.13.2.1). Catalysed by adenosylhomocysteinase: AHCY (104363911), AHCYL1 (104364683), AHCYL2 (104365306).
4. L-Serine + L-Homocysteine => L-Cystathionine. L-Serine + L-Homocysteine <=> L-Cystathionine + H2O (R01290, EC 4.2.1.22). Catalysed by cystathionine beta-synthase: 104364286, 104364287.

[Methionine salvage pathway (module M00034, partly present)]
1. L-Methionine => S-Adenosyl-L-methionine. Reaction R00177 (MAT1A, MAT2B, MAT2A), as in step 1 of module M00035.
2. S-Adenosyl-L-methionine => S-Adenosylmethioninamine. S-Adenosyl-L-methionine + H+ <=> S-Adenosylmethioninamine + CO2 (R00178, EC 4.1.1.50). Catalysed by S-adenosylmethionine decarboxylase: AMD1 (104356150).
3. S-Adenosylmethioninamine => 5'-Methylthioadenosine. S-Adenosylmethioninamine + Putrescine <=> 5'-Methylthioadenosine + Spermidine (R01920, EC 2.5.1.16). Catalysed by spermidine synthase: SRM (104359360).
4. 5'-Methylthioadenosine => 5-Methylthio-D-ribose. Reaction R01401. No gene is listed for this step.
5. 5-Methylthio-D-ribose => S-Methyl-5-thio-D-ribose 1-phosphate. Reaction R04143. No gene is listed for this step.
  Alternative to steps 4-5: 5'-Methylthioadenosine => S-Methyl-5-thio-D-ribose 1-phosphate. 5'-Methylthioadenosine + Orthophosphate <=> Adenine + S-Methyl-5-thio-D-ribose 1-phosphate (R01402, EC 2.4.2.28). Catalysed by 5'-methylthioadenosine phosphorylase: MTAP (104366271); purine-nucleoside/S-methyl-5'-thioadenosine phosphorylase / adenosine deaminase: LACC1 (104363685).
6. S-Methyl-5-thio-D-ribose 1-phosphate => S-Methyl-5-thio-D-ribulose 1-phosphate. Reaction R04420. No gene is listed for this step.
7. S-Methyl-5-thio-D-ribulose 1-phosphate => 2,3-Diketo-5-methylthiopentyl-1-phosphate. S-Methyl-5-thio-D-ribulose 1-phosphate <=> 2,3-Diketo-5-methylthiopentyl-1-phosphate + H2O (R07392, EC 4.2.1.109). Catalysed by methylthioribulose-1-phosphate dehydratase: APIP (104356363).
8. 2,3-Diketo-5-methylthiopentyl-1-phosphate => 2-Hydroxy-3-keto-5-methylthiopentenyl-1-phosphate. Reaction R07393. No gene is listed for this step.
9. 2-Hydroxy-3-keto-5-methylthiopentenyl-1-phosphate => 1,2-Dihydroxy-5-(methylthio)pent-1-en-3-one. Reaction R07394. No gene is listed for this step.
  Alternative to steps 8-9: 2,3-Diketo-5-methylthiopentyl-1-phosphate => 1,2-Dihydroxy-5-(methylthio)pent-1-en-3-one. 2,3-Diketo-5-methylthiopentyl-1-phosphate + H2O <=> 1,2-Dihydroxy-5-(methylthio)pent-1-en-3-one + Orthophosphate (R07395, EC 3.1.3.77). Catalysed by enolase-phosphatase E1: ENOPH1 (104360938).
10. 1,2-Dihydroxy-5-(methylthio)pent-1-en-3-one => 4-Methylthio-2-oxobutanoic acid. 1,2-Dihydroxy-5-(methylthio)pent-1-en-3-one + Oxygen <=> 4-Methylthio-2-oxobutanoic acid + Formate (R07364, EC 1.13.11.54). Catalysed by 1,2-dihydroxy-3-keto-5-methylthiopentene dioxygenase: ADI1 (104362388).
11. 4-Methylthio-2-oxobutanoic acid => L-Methionine. 4-Methylthio-2-oxobutanoic acid + L-Glutamate <=> L-Methionine + 2-Oxoglutarate (R07396, EC 2.6.1.5). Catalysed by tyrosine aminotransferase: TAT (104367955).

[Further reactions]
  L-Cystathionine => L-Homocysteine. L-Cystathionine + H2O <=> L-Homocysteine + Ammonia + Pyruvate (R01286, EC 4.4.1.13). Catalysed by kynurenine---oxoglutarate transaminase / cysteine-S-conjugate beta-lyase / glutamine---phenylpyruvate transaminase: KYAT3 (104360577), KYAT1 (104365839).
  L-Homocysteine => L-Methionine. 5-Methyltetrahydrofolate + L-Homocysteine <=> Tetrahydrofolate + L-Methionine (R00946, EC 2.1.1.13). Catalysed by 5-methyltetrahydrofolate--homocysteine methyltransferase: MTR (104355782).
  L-Cystathionine <=> L-Cysteine. L-Cystathionine + H2O <=> L-Cysteine + Ammonia + 2-Oxobutanoate (R01001, EC 4.4.1.1). Catalysed by cystathionine gamma-lyase: CTH (104364183).
  4-Methylthio-2-oxobutanoic acid => L-Methionine. L-Methionine + H2O + Oxygen <=> 4-Methylthio-2-oxobutanoic acid + Ammonia + Hydrogen peroxide (R00648, EC 1.4.3.2). Catalysed by L-amino-acid oxidase: IL4I1 (104364431).
  S-Adenosyl-L-methionine => S-Adenosyl-L-homocysteine. S-Adenosyl-L-methionine + Glycine <=> S-Adenosyl-L-homocysteine + Sarcosine (R00367, EC 2.1.1.20). Catalysed by glycine N-methyltransferase: GNMT (116962039).
  S-Adenosylmethioninamine => 5'-Methylthioadenosine. S-Adenosylmethioninamine + Spermidine <=> 5'-Methylthioadenosine + Spermine (R02869, EC 2.5.1.22). Catalysed by spermine synthase: SMS (104368634).
  1,2-Dihydroxy-5-(methylthio)pent-1-en-3-one => 3-(Methylthio)propanoate. 1,2-Dihydroxy-5-(methylthio)pent-1-en-3-one + Oxygen <=> 3-(Methylthio)propanoate + Formate + CO (R07363, EC 1.13.11.53). Catalysed by 1,2-dihydroxy-3-keto-5-methylthiopentene dioxygenase: ADI1.
  L-Homocysteine => L-Methionine. Betaine + L-Homocysteine <=> N,N-Dimethylglycine + L-Methionine (R02821, EC 2.1.1.5). Catalysed by betaine-homocysteine S-methyltransferase: 104357116.
  2-Oxobutanoate <=> (S)-2-Aminobutanoate. (S)-2-Aminobutanoate + 2-Oxoglutarate <=> 2-Oxobutanoate + L-Glutamate (R10991, EC 2.6.1.42). Catalysed by branched-chain amino acid aminotransferase: BCAT1 (104364735).
  (S)-2-Aminobutanoate => gamma-L-Glutamyl-L-2-aminobutyrate. ATP + L-Glutamate + (S)-2-Aminobutanoate <=> ADP + Orthophosphate + gamma-L-Glutamyl-L-2-aminobutyrate (R10993, EC 6.3.2.2). Catalysed by glutamate---cysteine ligase catalytic subunit: GCLC (104358808); glutamate---cysteine ligase regulatory subunit: GCLM (104356126).
  gamma-L-Glutamyl-L-2-aminobutyrate => Ophthalmate. ATP + gamma-L-Glutamyl-L-2-aminobutyrate + Glycine <=> ADP + Orthophosphate + Ophthalmate (R10994, EC 6.3.2.3). Catalysed by glutathione synthase: GSS (104367084).
  2-Oxobutanoate <=> (S)-2-Aminobutanoate. L-Alanine + 2-Oxobutanoate <=> Pyruvate + (S)-2-Aminobutanoate (R10992, EC 2.6.1.44). Catalysed by alanine-glyoxylate transaminase / (R)-3-amino-2-methylpropionate-pyruvate transaminase: AGXT2 (104358771).
  L-Cysteine <=> Pyruvate. L-Cysteine + H2O <=> Hydrogen sulfide + Pyruvate + Ammonia (R00782, EC 4.4.1.1, 4.4.1.13). Catalysed by kynurenine---oxoglutarate transaminase / cysteine-S-conjugate beta-lyase / glutamine---phenylpyruvate transaminase: KYAT3, KYAT1; cystathionine gamma-lyase: CTH.
  L-Cysteine => 3-Sulfino-L-alanine. L-Cysteine + Oxygen <=> 3-Sulfino-L-alanine (R00893, EC 1.13.11.20). Catalysed by cysteine dioxygenase: CDO1 (104356525).
  3-Sulfino-L-alanine => 3-Sulfinylpyruvate. 3-Sulfino-L-alanine + 2-Oxoglutarate <=> 3-Sulfinylpyruvate + L-Glutamate (R02619, EC 2.6.1.1). Catalysed by aspartate aminotransferase, cytoplasmic: GOT1 (104365539); aspartate aminotransferase, mitochondrial: GOT2 (104362902).
  L-Cysteine <=> Mercaptopyruvate. L-Cysteine + 2-Oxoglutarate <=> Mercaptopyruvate + L-Glutamate (R00895, EC 2.6.1.3). Catalysed by cysteine transaminase: CISD1 (104359017).
  Mercaptopyruvate => 3-Mercaptolactate. 3-Mercaptolactate + NAD+ <=> Mercaptopyruvate + NADH + H+ (R03104, EC 1.1.1.27). Catalysed by L-lactate dehydrogenase: LDHA (104358990), LDHB (104361592).
  Mercaptopyruvate => Pyruvate. Mercaptopyruvate + Thioredoxin <=> Hydrogen sulfide + Pyruvate + Thioredoxin disulfide (R03105, EC 2.8.1.2). Catalysed by thiosulfate/3-mercaptopyruvate sulfurtransferase: TST (104361823), 104362147.
  L-Cysteine <=> Mercaptopyruvate. L-Cysteine + 2-Oxoglutarate <=> Mercaptopyruvate + Glutamate (R00896, EC 2.6.1.1). Catalysed by aspartate aminotransferase, cytoplasmic: GOT1; aspartate aminotransferase, mitochondrial: GOT2.
  L-Cysteate <=> 3-Sulfopyruvate. L-Cysteate + 2-Oxoglutarate <=> 3-Sulfopyruvate + L-Glutamate (R02433, EC 2.6.1.1). Catalysed by aspartate aminotransferase, cytoplasmic: GOT1; aspartate aminotransferase, mitochondrial: GOT2.
  L-Cystine => Thiocysteine. L-Cystine + H2O <=> Pyruvate + Ammonia + Thiocysteine (R02408, EC 4.4.1.1, 4.4.1.13). Catalysed by kynurenine---oxoglutarate transaminase / cysteine-S-conjugate beta-lyase / glutamine---phenylpyruvate transaminase: KYAT3, KYAT1; cystathionine gamma-lyase: CTH.
  L-Serine => Dehydroalanine. L-Serine <=> Dehydroalanine + H2O (R00590, EC 4.3.1.17). Catalysed by L-serine/L-threonine ammonia-lyase: SDSL (116959310).
  O-Phospho-L-serine <=> 3-Phosphonooxypyruvate. O-Phospho-L-serine + 2-Oxoglutarate <=> 3-Phosphonooxypyruvate + L-Glutamate (R04173, EC 2.6.1.52). Catalysed by phosphoserine aminotransferase: PSAT1 (104361235).
  3-Phosphonooxypyruvate <=> 3-Phospho-D-glycerate. 3-Phospho-D-glycerate + NAD+ <=> 3-Phosphonooxypyruvate + NADH + H+ (R01513, EC 1.1.1.95). Catalysed by D-3-phosphoglycerate dehydrogenase / 2-oxoglutarate reductase: PHGDH (116963111).
  (2R)-3-Sulfolactate <=> 3-Sulfopyruvate. (2R)-3-Sulfolactate + NAD+ <=> 3-Sulfopyruvate + NADH + H+ (R07136, EC 1.1.1.37). Catalysed by malate dehydrogenase: MDH1 (104360336); malate dehydrogenase: MDH2 (104359845).

[Modules complete in this genome]
  Methionine degradation (M00035)
  Cysteine biosynthesis, homocysteine + serine => cysteine (M00338)
